Monobactam biosynthesis - Orbus mooreae
KEGG pathway omo00261
Organism: Orbus mooreae (Prokaryotes > Bacteria > other Gammaproteobacteria > Orbus)
Genes are placed on KEGG's reference pathway by orthology. The organism may not use every step.
Class: Metabolism > Biosynthesis of other secondary metabolites

Reactions
- L-Aspartate => 4-Phospho-L-aspartate. ATP + L-Aspartate <=> ADP + 4-Phospho-L-aspartate (R00480, EC 2.7.2.4). Catalysed by aspartate kinase: lysC (RHO11_05705); bifunctional aspartokinase / homoserine dehydrogenase 1: thrA (RHO11_11135).
- Sulfate => Adenylyl sulfate. ATP + Sulfate <=> Diphosphate + Adenylyl sulfate (R00529, EC 2.7.7.4). Catalysed by sulfate adenylyltransferase: sat (RHO11_00320).
- Pyruvate + L-Aspartate 4-semialdehyde => (2S,4S)-4-Hydroxy-2,3,4,5-tetrahydrodipicolinate. L-Aspartate 4-semialdehyde + Pyruvate <=> (2S,4S)-4-Hydroxy-2,3,4,5-tetrahydrodipicolinate + H2O (R10147, EC 4.3.3.7). Catalysed by 4-hydroxy-tetrahydrodipicolinate synthase: RHO11_00610, dapA (RHO11_04030).
- (2S,4S)-4-Hydroxy-2,3,4,5-tetrahydrodipicolinate => 2,3,4,5-Tetrahydrodipicolinate. 2,3,4,5-Tetrahydrodipicolinate + NAD+ + H2O <=> (2S,4S)-4-Hydroxy-2,3,4,5-tetrahydrodipicolinate + NADH + H+ (R04198, EC 1.17.1.8). Catalysed by 4-hydroxy-tetrahydrodipicolinate reductase: dapB (RHO11_13575).
- (2S,4S)-4-Hydroxy-2,3,4,5-tetrahydrodipicolinate => 2,3,4,5-Tetrahydrodipicolinate. 2,3,4,5-Tetrahydrodipicolinate + NADP+ + H2O <=> (2S,4S)-4-Hydroxy-2,3,4,5-tetrahydrodipicolinate + NADPH + H+ (R04199, EC 1.17.1.8). Catalysed by 4-hydroxy-tetrahydrodipicolinate reductase: dapB.

Other genes on the map
- asd (RHO11_09170): (GenBank) aspartate-semialdehyde dehydrogenase [K00133; EC 1.2.1.11]
